SPARC
Organism: Homo sapiens
Evidence: text mining, prediction, high-throughput screens or automatic expansion of pathway diagrams; not curated as such by hand
Identifier: P09486
Protein name: SPARC

Text-mined or predicted regulation:
SP1 (Transcription factor Sp1) induces transcription of SPARC [ExTRI, GEREDB, PAZAR, DoRothEA confidence D; PMID 12821939, 20687958, 11042689, 12370830]
JUN (Transcription factor Jun) induces transcription of SPARC [ExTRI, GEREDB; PMID 11042689, 12370830, 7988564]
DNMT1 (DNA (cytosine-5)-methyltransferase 1) induces transcription of SPARC [ExTRI; PMID 18458674]
E2F3 (Transcription factor E2F3) induces transcription of SPARC [ExTRI; PMID 22894933]
MAF (Transcription factor Maf) induces transcription of SPARC [ExTRI; PMID 11042689]
MAFA (Transcription factor MafA) induces transcription of SPARC [ExTRI; PMID 11042689]
NFE2L2 (Nuclear factor erythroid 2-related factor 2) induces transcription of SPARC [ExTRI; PMID 16449638]
NFKB1 complex induces transcription of SPARC [ExTRI; PMID 18719026]
NFKB1+NFKB2 complex induces transcription of SPARC [ExTRI; PMID 18719026]
NFKB1+REL complex induces transcription of SPARC [ExTRI; PMID 18719026]
NFKB1+RELA complex induces transcription of SPARC [ExTRI; PMID 18719026]
NFKB1+RELB complex induces transcription of SPARC [ExTRI; PMID 18719026]
NFKB2 complex induces transcription of SPARC [ExTRI; PMID 18719026]
NFKB2+REL complex induces transcription of SPARC [ExTRI; PMID 18719026]
NFKB2+RELA complex induces transcription of SPARC [ExTRI; PMID 18719026]
NFKB2+RELB complex induces transcription of SPARC [ExTRI; PMID 18719026]
NKX2-1 (Homeobox protein Nkx-2.1) induces transcription of SPARC [ExTRI; PMID 20211691]
RARG (Retinoic acid receptor gamma) induces transcription of SPARC [ExTRI; PMID 8105479]
REL complex induces transcription of SPARC [ExTRI; PMID 18719026]
RELA complex induces transcription of SPARC [ExTRI; PMID 18719026]
RELA (Transcription factor p65) induces transcription of SPARC [ExTRI; PMID 18719026]
RELA+RELB complex induces transcription of SPARC [ExTRI; PMID 18719026]
RELB complex induces transcription of SPARC [ExTRI; PMID 18719026]
REL+RELA complex induces transcription of SPARC [ExTRI; PMID 18719026]
REL+RELB complex induces transcription of SPARC [ExTRI; PMID 18719026]
RORA (Nuclear receptor ROR-alpha) induces transcription of SPARC [ExTRI; PMID 21818335]
SMAD4 (SMAD family member 4) represses transcription of SPARC [GEREDB; PMID 15188399]
SP3 (Transcription factor Sp3) induces transcription of SPARC [GEREDB; PMID 12821939]
TP53 (Cellular tumor antigen p53) induces transcription of SPARC [ExTRI, PAZAR, DoRothEA confidence D; PMID 21339733]
TTF1 (Transcription termination factor 1) induces transcription of SPARC [ExTRI; PMID 20211691]
VDR (Vitamin D3 receptor) induces transcription of SPARC [ExTRI; PMID 20227041]
ZFP42 (Zinc finger protein 42 homolog) induces transcription of SPARC [ExTRI; PMID 8105479]
Transcription factors without a cited paper, each regulates transcription of SPARC: CEBPA, CTCF, EGR1, FOS, FOXA1, GATA3, HNF4A, MITF, PRDM14, SPI1, STAT1, TAL1, TFAP2C [PAZAR, DoRothEA confidence D]; E2F7, PAX6, TEAD2 [ReMap, DoRothEA confidence D]